IMP biosynthesis via de novo pathway in Anoxybacillus suryakundensis

Class: Purine metabolism. Proteins placed by automatic annotation (unreviewed entries).

Sub-pathway: IMP from 5-formamido-1-(5-phospho-D-ribosyl)imidazole-4-carboxamide
Step 1 of 1: IMP cyclohydrolase (EC 3.5.4.10); phosphoribosylaminoimidazolecarboxamide formyltransferase (EC 2.1.2.3). Genes: purH (Ga0061060_11414, A0A0K6GPR0)
  IMP + H2O = 5-formamido-1-(5-phospho-D-ribosyl)imidazole-4-carboxamide [RHEA:18445]
  (6R)-10-formyltetrahydrofolate + 5-amino-1-(5-phospho-beta-D-ribosyl)imidazole-4-carboxamide = 5-formamido-1-(5-phospho-D-ribosyl)imidazole-4-carboxamide + (6S)-5,6,7,8-tetrahydrofolate [RHEA:22192]

Sub-pathway: N(1)-(5-phospho-D-ribosyl)glycinamide from 5-phospho-alpha-D-ribose 1-diphosphate
Step 1 of 2: amidophosphoribosyltransferase (EC 2.4.2.14). Genes: purF (Ga0061060_11411, A0A0K6GQ50)
  5-phospho-beta-D-ribosylamine + L-glutamate + diphosphate = 5-phospho-alpha-D-ribose 1-diphosphate + L-glutamine + H2O [RHEA:14905]
Step 2 of 2: phosphoribosylamine--glycine ligase (EC 6.3.4.13). Genes: purD (Ga0061060_11415, A0A0K6GQG0)
  5-phospho-beta-D-ribosylamine + glycine + ATP = N(1)-(5-phospho-beta-D-ribosyl)glycinamide + ADP + phosphate + H(+) [RHEA:17453]

Sub-pathway: N(2)-formyl-N(1)-(5-phospho-D-ribosyl)glycinamide from N(1)-(5-phospho-D-ribosyl)glycinamide (10-formyl THF route)
Step 1 of 1: phosphoribosylglycinamide formyltransferase 1 (EC 2.1.2.2). Genes: purN (Ga0061060_11413, A0A0K6GPT6)
  N(1)-(5-phospho-beta-D-ribosyl)glycinamide + (6R)-10-formyltetrahydrofolate = N(2)-formyl-N(1)-(5-phospho-beta-D-ribosyl)glycinamide + (6S)-5,6,7,8-tetrahydrofolate + H(+) [RHEA:15053]

Sub-pathway: 5-amino-1-(5-phospho-D-ribosyl)imidazole from N(2)-formyl-N(1)-(5-phospho-D-ribosyl)glycinamide
Step 1 of 2: phosphoribosylformylglycinamidine synthase (EC 6.3.5.3). Genes: purS (Ga0061060_1148, A0A0K6GPT1), purL (Ga0061060_11410, A0A0K6GQF5)
  N(2)-formyl-N(1)-(5-phospho-beta-D-ribosyl)glycinamide + L-glutamine + ATP + H2O = 2-formamido-N(1)-(5-O-phospho-beta-D-ribosyl)acetamidine + L-glutamate + ADP + phosphate + H(+) [RHEA:17129]
Step 1 of 2: phosphoribosylformylglycinamidine synthase (EC 6.3.5.3); glutaminase (EC 3.5.1.2). Genes: purQ (Ga0061060_1149, A0A0K6GPQ6)
  N(2)-formyl-N(1)-(5-phospho-beta-D-ribosyl)glycinamide + L-glutamine + ATP + H2O = 2-formamido-N(1)-(5-O-phospho-beta-D-ribosyl)acetamidine + L-glutamate + ADP + phosphate + H(+) [RHEA:17129]
  L-glutamine + H2O = L-glutamate + NH4(+) [RHEA:15889]
Step 2 of 2: phosphoribosylformylglycinamidine cyclo-ligase (EC 6.3.3.1). Genes: purM (Ga0061060_11412, A0A0K6GQ93)
  2-formamido-N(1)-(5-O-phospho-beta-D-ribosyl)acetamidine + ATP = 5-amino-1-(5-phospho-beta-D-ribosyl)imidazole + ADP + phosphate + H(+) [RHEA:23032]

Sub-pathway: 5-amino-1-(5-phospho-D-ribosyl)imidazole-4-carboxylate from 5-amino-1-(5-phospho-D-ribosyl)imidazole (N5-CAIR route)
Step 1 of 2: 5-(carboxyamino)imidazole ribonucleotide synthase (EC 6.3.4.18). Genes: purK (Ga0061060_1145, A0A0K6GQF0)
  5-amino-1-(5-phospho-beta-D-ribosyl)imidazole + hydrogencarbonate + ATP = 5-carboxyamino-1-(5-phospho-D-ribosyl)imidazole + ADP + phosphate + 2 H(+) [RHEA:19317]
Step 2 of 2: 5-(carboxyamino)imidazole ribonucleotide mutase (EC 5.4.99.18). Genes: purE (Ga0061060_1144, A0A0K6GPQ2)
  5-carboxyamino-1-(5-phospho-D-ribosyl)imidazole + H(+) = 5-amino-1-(5-phospho-D-ribosyl)imidazole-4-carboxylate [RHEA:13193]

Sub-pathway: 5-amino-1-(5-phospho-D-ribosyl)imidazole-4-carboxamide from 5-amino-1-(5-phospho-D-ribosyl)imidazole-4-carboxylate
Step 1 of 2: phosphoribosylaminoimidazolesuccinocarboxamide synthase (EC 6.3.2.6). Genes: purC (Ga0061060_1147, A0A0K6GQ90)
  5-amino-1-(5-phospho-D-ribosyl)imidazole-4-carboxylate + L-aspartate + ATP = (2S)-2-[5-amino-1-(5-phospho-beta-D-ribosyl)imidazole-4-carboxamido]succinate + ADP + phosphate + 2 H(+) [RHEA:22628]
Step 2 of 2: adenylosuccinate lyase (EC 4.3.2.2). Genes: Ga0061060_1146 (A0A0K6GQ44)
  (2S)-2-[5-amino-1-(5-phospho-beta-D-ribosyl)imidazole-4-carboxamido]succinate = 5-amino-1-(5-phospho-beta-D-ribosyl)imidazole-4-carboxamide + fumarate [RHEA:23920]
  N(6)-(1,2-dicarboxyethyl)-AMP = fumarate + AMP [RHEA:16853]

Sub-pathway: formate from 10-formyl-5,6,7,8-tetrahydrofolate
Step 1 of 1: formyltetrahydrofolate deformylase (EC 3.5.1.10). Genes: purU (Ga0061060_11251, A0A0K6GPU9)
  (6R)-10-formyltetrahydrofolate + H2O = (6S)-5,6,7,8-tetrahydrofolate + formate + H(+) [RHEA:19833]
